3-deoxy-D-manno-octulosonate biosynthesis in Flavobacterium nitrogenifigens

Class: Carbohydrate biosynthesis. Proteins placed by automatic annotation (unreviewed entries).

Sub-pathway: 3-deoxy-D-manno-octulosonate from D-ribulose 5-phosphate
Step 2 of 3: 3-deoxy-8-phosphooctulonate synthase (EC 2.5.1.55). Genes: SAMN06265220_101710 (A0A521B8A3), HNP37_003052 (A0A7W7IZE5)
  D-arabinose 5-phosphate + phosphoenolpyruvate + H2O = 3-deoxy-alpha-D-manno-2-octulosonate-8-phosphate + phosphate [RHEA:14053]
